Chromatin organisation > post-translational histone modification > histone methylation > arginine methylation > TDRD3-TOP3B methyl-arginine reader complex
Cucumis sativus, MapMan bin assignment (MapMan store resource 536)

Identifier: 12.3.1.2.3
Parent bin: Chromatin organisation > post-translational histone modification > histone methylation > arginine methylation
Child terms with annotated genes: Chromatin organisation > post-translational histone modification > histone methylation > arginine methylation > TDRD3-TOP3B methyl-arginine reader complex > reader component TDRD3 (1); Chromatin organisation > post-translational histone modification > histone methylation > arginine methylation > TDRD3-TOP3B methyl-arginine reader complex > topoisomerase component TOP3b (1)

Chromatin organisation > post-translational histone modification > histone methylation > arginine methylation > TDRD3-TOP3B methyl-arginine reader complex > reader component TDRD3 (1):
csav3_1g030960

Chromatin organisation > post-translational histone modification > histone methylation > arginine methylation > TDRD3-TOP3B methyl-arginine reader complex > topoisomerase component TOP3b (1):
- csav3_3g015890
